NAD(+) biosynthesis in Fusarium ambrosium

Class: Cofactor biosynthesis. Proteins placed by automatic annotation (unreviewed entries).

Sub-pathway: nicotinate D-ribonucleotide from nicotinate
Step 1 of 1: nicotinate phosphoribosyltransferase (EC 6.3.4.21). Genes: CDV31_000026 (A0A428V376)
  5-phospho-alpha-D-ribose 1-diphosphate + nicotinate + ATP + H2O = nicotinate beta-D-ribonucleotide + ADP + phosphate + diphosphate [RHEA:36163]

Sub-pathway: quinolinate from L-kynurenine
Step 1 of 3: kynurenine 3-monooxygenase (EC 1.14.13.9). Genes: BNA4 (CDV31_007153, A0A428U8D6)
  L-kynurenine + NADPH + O2 + H(+) = 3-hydroxy-L-kynurenine + NADP(+) + H2O [RHEA:20545]
Step 2 of 3: kynureninase (EC 3.7.1.3). Genes: BNA5 (CDV31_011512, A0A428TGJ4), BNA5 (CDV31_000530, A0A428V1Y5)
  L-kynurenine + H2O = anthranilate + L-alanine + H(+) [RHEA:16813]
  3-hydroxy-L-kynurenine + H2O = 3-hydroxyanthranilate + L-alanine + H(+) [RHEA:25143]
Step 3 of 3: 3-hydroxyanthranilate 3,4-dioxygenase (EC 1.13.11.6). Genes: BNA1 (CDV31_000203, A0A428V2T0)
  3-hydroxyanthranilate + O2 = (2Z,4Z)-2-amino-3-carboxymuconate 6-semialdehyde [RHEA:17953]

Sub-pathway: nicotinate D-ribonucleotide from quinolinate
Step 1 of 1: nicotinate-nucleotide diphosphorylase (carboxylating) (EC 2.4.2.19). Genes: CDV31_007694 (A0A428U5A5)
  nicotinate beta-D-ribonucleotide + CO2 + diphosphate = quinolinate + 5-phospho-alpha-D-ribose 1-diphosphate + 2 H(+) [RHEA:12733]

Sub-pathway: deamido-NAD(+) from nicotinate D-ribonucleotide
Step 1 of 1: nicotinate-nucleotide adenylyltransferase (EC 2.7.7.18); nicotinamide-nucleotide adenylyltransferase (EC 2.7.7.1). Genes: CDV31_001131 (A0A428V0L1)
  nicotinate beta-D-ribonucleotide + ATP + H(+) = deamido-NAD(+) + diphosphate [RHEA:22860]
  beta-nicotinamide D-ribonucleotide + ATP + H(+) = diphosphate + NAD(+) [RHEA:21360]

Sub-pathway: NAD(+) from deamido-NAD(+) (L-Gln route)
Step 1 of 1: NAD(+) synthase (glutamine-hydrolyzing) (EC 6.3.5.1). Genes: CDV31_016332 (A0A428SAS5), CDV31_002933 (A0A428UV83)
  deamido-NAD(+) + L-glutamine + ATP + H2O = L-glutamate + AMP + diphosphate + NAD(+) + H(+) [RHEA:24384]
